One subsystem of AGORA2 Brevibacillus borstelensis AK1, a genome-scale metabolic model of Brevibacillus borstelensis AK1, version 2.01: 5 reactions and 17 genes.

1. Adenosine phosphosulfate reductase (Menaquinol), EC 1.8.4.8
   Menaquinol 8 + Phosphoadenosine phosphosulfate → 2 H+ + Menaquinone 8 + adenosine 3,5-bismonophosphate(4-) + Sulfite  (cytosol)
   Genes: 1300222.3.1920_12.peg

2. Thiosulfate thiol sulfurtransferase
   2 Reduced glutathione + thiosulfate(2-) ⇌ Oxidized glutathione + Hydrogen sulfide + Sulfite  (cytosol)
   Genes: g.31926.CDS.3312 or g.31926.CDS.1257 or g.31926.CDS.2625 or g.31926.CDS.3417 or g.31926.CDS.3756

3. Sulfate adenyltransferase, EC 2.7.7.4
   ATP + GTP + H2O + sulfate → 5-adenylyl sulfate(2-) + GDP + phosphate + Diphosphate  (cytosol)
   Genes: 1300222.3.peg.1919

4. AMP,sulfite:thioredoxin-disulfide oxidoreductase(adenosine-5-phosphosulfate-forming), EC 1.8.4.10
   H2O + Phosphoadenosine phosphosulfate + Reduced thioredoxin → AMP + 2 H+ + phosphate + Sulfite + Oxidized thioredoxin  (cytosol)
   Genes: g.31926.CDS.2700 and g.31926.CDS.2700

5. Thioredoxin reductase (EC 1.8.1.9)
   H+ + NADPH + Oxidized thioredoxin ⇌ NADP+ + Reduced thioredoxin  (cytosol)
   Genes: g.31926.CDS.126 or g.31926.CDS.2477 or g.31926.CDS.3328 or g.31926.CDS.2733 or g.31926.CDS.2107 or g.31926.CDS.1797 or g.31926.CDS.1265 or g.31926.CDS.4997 or g.31926.CDS.1110

Subsystem: Sulfur metabolism